EMBL GEMs Dichelobacter nodosus VCS1703A, a genome-scale metabolic model of Dichelobacter nodosus VCS1703A: subsystems with one or two reactions
The model file names no subsystems; reactions are grouped by the subsystem or pathway that their identifiers have in BiGG, VMH, KEGG or MetaCyc, so a group may be only a fragment of its pathway.

Nucleotide Metabolism
- AMP + Inorganic triphosphate ⇌ ADP + Diphosphate in the cytosol. Adenylate kinase (Inorganic triphosphate) (EC 2.7.4.3), encoded by DNO_RS05275 [WP_012031378_1].

Nucleotides
- DAMP + DATP ⇌ 2 DADP in the cytosol. Adenylate kinase (d form), encoded by DNO_RS05275 [WP_012031378_1].
- CMP + CTP ⇌ 2 CDP in the cytosol. Adenylate kinase, no gene assigned.

Purine metabolism
- 5-Amino-1-(5-Phospho-D-ribosyl)imidazole-4-carboxamide + ATP + Formate → ADP + 5-Formamido-1-(5-phospho-D-ribosyl)imidazole-4-carboxamide + Phosphate in the cytosol. AICART2 (EC 6.3.4.23), no gene assigned.

IMP Biosynthesis
- 5-amino-1-(5-phospho-D-ribosyl)imidazole + CO2 ⇌ 5-amino-1-(5-phospho-D-ribosyl)imidazole-4-carboxylate + H+ in the cytosol. Phosphoribosylaminoimidazole carboxylase (EC 4.1.1.21), encoded by purE [WP_011927829_1] and DNO_RS00360 [WP_011927830_1].

TCA cycle
- NAD+ + Dihydrolipoamide → H+ + NADH + Lipoamide in the cytosol. Pyruvate dehydrogenase (dihydrolipoamide dehydrogenase) reversible (EC 1.8.1.4), no gene assigned.
- 2-Oxoglutarate + H+ + Lipoamide ⇌ CO2 + S Succinyldihydrolipoamide in the cytosol. Oxoglutarate dehydrogenase (lipoamide) (EC 1.2.4.2), encoded by DNO_RS01600 [WP_012030673_1].

Stickland Reaction
- 2-Oxoglutarate + D-Alanine ⇌ D-Glutamate + Pyruvate in the cytosol. D-alanine transaminase (EC 2.6.1.21), no gene assigned.

Starch and sucrose metabolism
- ATP + H2O + Cellobiose → ADP + D-Glucose 6-phosphate + D-Glucose + H+ in the cytosol. Beta-glucoside kinase, encoded by DNO_RS03445 [WP_012031038_1].

Pyrimidine metabolism
- CTP + H+ + H2O → Ammonium + UTP in the cytosol. DCTP deaminase (EC 3.5.4.13), encoded by dcd [WP_012030842_1].

Folate biosynthesis
- Dihydroneopterin → Glycolaldehyde + 2 Amino 4 hydroxy 6 hydroxymethyl 7 8 dihydropteridine in the cytosol. Dihydroneopterin aldolase, no gene assigned.
- 4-Aminobenzoate + 2 Amino 4 hydroxy 6 hydroxymethyl 7 8 dihydropteridine → Dihydropteroate + H2O in the cytosol. Dihydropteroate synthase, encoded by folP [WP_012031532_1].

Riboflavin metabolism
- GTP + 3 H2O → Formate + 2 H+ + Diphosphate + 2 5 Diamino 6 hydroxy 4 5 phosphoribosylamino pyrimidine in the cytosol. GTP cyclohydrolase II, encoded by ribBA [WP_012030808_1].
- H+ + H2O + 2 5 Diamino 6 hydroxy 4 5 phosphoribosylamino pyrimidine → 5-Amino-6-(5'-phosphoribosylamino)uracil + Ammonium in the cytosol. Diaminohydroxyphosphoribosylaminopyrimidine deaminase, encoded by ribD [WP_012030810_1].

Fatty acid synthesis
- 3 H+ + Malonyl-[acyl-carrier protein] + 2 NADPH + Octadecanoyl-ACP (n-C18:0ACP) → Acyl carrier protein + CO2 + H2O + 2 NADP+ + Eicosanoyl-ACP (n-C20:0) in the cytosol. Fatty acid biosynthesis (n-C20:0), no gene assigned.

Central Metabolism
- FAD + Glycerol 3-phosphate → Dihydroxyacetone phosphate + FADH2 in the cytosol. Glycerol-3-phosphate dehydrogenase (FAD) (EC 1.1.99.5), encoded by DNO_RS01015 [WP_011927959_1].

Glutamate metabolism
- L-Glutamine + H2O → L-Glutamate + Ammonium in the periplasm. Glutaminase (EC 6.3.5.5), encoded by DNO_RS01905 [WP_012030734_1].

Glyoxylate and dicarboxylate metabolism
- Glycolate + O2 → Glyoxylate + Hydrogen peroxide in the cytosol. Glycolate oxidase (EC 1.1.3.15), no gene assigned.
- Glyoxylate + H2O + O2 → H+ + Hydrogen peroxide + Oxalate in the cytosol. Glyoxylate dehydrogenase (EC 1.2.3.5), encoded by fni [WP_012031122_1].

Butanoate metabolism
- CO2 + H2O ⇌ H+ + Bicarbonate in the cytosol. HCO3 equilibration reaction (EC 4.2.1.1), encoded by DNO_RS00490 [WP_011927855_1] or DNO_RS05350 [WP_012031392_1] (can also be spontaneous).

Energy Metabolism
- 2 H2 + NADP+ + Ferredoxin (oxidized form 4:2) ⇌ 3 H+ + NADPH + Ferredoxin (reduced form 4:2) in the cytosol. Ferredoxin NADPH linked hydrogenase, no gene assigned.

Anaplerotic Pathway
- Menaquinol 8 + 2 Pyruvate + Dihydrolipoyl carrier protein LarG ⇌ 2 D-Lactate + Menaquinone 8 + Lipoyl carrier protein LarG in the cytosol. Lactate dehydrogenase, no gene assigned.

Glycine, serine and threonine metabolism
- NAD+ + Dihydrolipoyl carrier protein LarG → H+ + NADH + Lipoyl carrier protein LarG in the cytosol. Dihydrolipoamide dehydrogenase, no gene assigned.
- L-Serine → H+ + Pyruvate + Ammonia in the cytosol. SER AL (EC 4.3.1.19), encoded by WP_012030667.1.

Fructose and mannose metabolism
- GTP + H+ + D-Mannose 1-phosphate → GDP-D-mannose + Diphosphate in the cytosol. Mannose 1 phosphate guanylyltransferase (EC 2.7.7.13), encoded by murU [WP_012030848_1].

Amino acids and related molecules
- Reduced thioredoxin + L methionine R oxide → H2O + L-Methionine + Oxidized thioredoxin in the cytosol. L methionine R oxide reductase  trdrd, encoded by msrB [WP_012031117_1].
- Hydrogen peroxide + L-Methionine → H2O + L methionine R oxide in the cytosol. L methionine R oxide  H2O2, encoded by msrB [WP_012031117_1].

Inositol phosphate metabolism
- D-Glucose 6-phosphate → 1D-myo-Inositol 1-phosphate in the cytosol. Myo Inositol 1 phosphate synthase (EC 5.5.1.4), no gene assigned.

Nicotinate and nicotinamide metabolism
- H+ + Nicotinate + 5-Phospho-alpha-D-ribose 1-diphosphate → Nicotinate D-ribonucleotide + Diphosphate in the cytosol. NAPRTase (EC 2.4.2.11), encoded by DNO_RS00940 [WP_011927944_1].

Other
- H+ + Ammonia ⇌ Ammonium in the cytosol. Ammomnium proton dissociation, spontaneous (no gene).

Biomass and maintenance functions
- ATP + H2O → ADP + H+ + Phosphate in the cytosol. Nucleoside-triphosphatase (ATP) (EC 3.6.4.9), encoded by rsgA [WP_012030982_1] or dnaK [WP_012031149_1] or WP_041729636.1.
- ATP + H2O → ADP + H+ + Phosphate in the cytosol. ATP maintenance requirement (EC 3.6.1.15, 3.6.1.3, 3.6.1.5), spontaneous (no gene).

Nitrite metabolism
- Nitrate + Reduced thioredoxin → H2O + Nitrite + Oxidized thioredoxin in the cytosol. NTRARz, encoded by ahpC [WP_011927894_1].

Amino Acid Metabolism
- N2-Acetyl-L-ornithine + L-Glutamate ⇌ N-Acetyl-L-glutamate + Ornithine in the cytosol. Ornithine transacetylase (EC 2.3.1.35), no gene assigned.

Gluconeogenesis
- H+ + Pyruvate + Lipoamide → CO2 + S-Acetyldihydrolipoamide in the cytosol. Pyruvate dehydrogenase (lipoamide) (EC 1.2.4.1), encoded by aceE [WP_012030878_1].
- CoA + S-Acetyldihydrolipoamide ⇌ Acetyl-CoA + Dihydrolipoamide in the cytosol. Pyruvate dehydrogenase (dihydrolipoamide) reversible (EC 2.3.1.12), encoded by WP_012030879.1.

Propanoate metabolism
- ATP + Bicarbonate + Propanoyl-CoA → ADP + H+ + (S)-Methylmalonyl-CoA + Phosphate in the cytosol. Propionyl-CoA carboxylase (EC 6.4.1.3), no gene assigned.

Respiration
- ATP + Diphosphate → ADP + Inorganic triphosphate in the cytosol. Polyphosphate kinase, encoded by ppk1 [WP_012031410_1].
- ATP + Phosphate → ADP + Diphosphate in the cytosol. Polyphosphate kinase, encoded by ppk1 [WP_012031410_1].

Vitamins and Cofactor Biosynthesis
- D-4'-Phosphopantothenate + CTP + L-Cysteine → N-((R)-4-Phosphopantothenoyl)-L-cysteine + CDP + H+ + Phosphate in the cytosol. Phosphopantothenate-cysteine ligase (EC 6.3.2.5), encoded by coaBC [WP_012031146_1].
- 3 Menaquinone 8 + Protoporphyrinogen IX → 3 Menaquinol 8 + Protoporphyrin in the cytosol. Protoporphyrinogen oxidase (anaerobic, menaquinone), encoded by hemG [WP_012030796_1].

Nucleotides and nucleic acids
- ATP + 2-(Formamido)-N1-(5-phospho-D-ribosyl)acetamidine → ADP + 5-amino-1-(5-phospho-D-ribosyl)imidazole + H+ + Phosphate in the cytosol. Phosphoribosylaminoimidazole synthetase (EC 6.3.3.1), encoded by purM [WP_012031417_1].

Histidine metabolism
- ATP + Alpha-D-Ribose 5-phosphate ⇌ AMP + H+ + 5-Phospho-alpha-D-ribose 1-diphosphate in the cytosol. Phosphoribosylpyrophosphate synthetase (EC 2.7.6.1), encoded by DNO_RS00300 [WP_011927818_1].

Pentose and glucuronate interconversions
- ATP + D-Ribulose → ADP + H+ + D-Ribulose 5-phosphate in the cytosol. RBK Dr (EC 2.7.1.16, 2.7.1.47), no gene assigned.

FUM transport
- Succinate [cytosol] + Fumarate [extracellular space] ⇌ Fumarate [cytosol] + Succinate [extracellular space]. Succinate:fumarate antiporter, encoded by DNO_RS03475 [WP_012031043_1] or dcuC [WP_012031637_1].

Cofactor and Prosthetic Group Metabolism
- Hydrogen peroxide + Reduced thioredoxin → 2 H2O + Oxidized thioredoxin in the cytosol. Hydrogen peroxide reductase (thioredoxin) (EC 1.11.1.16), encoded by DNO_RS02715 [WP_012030891_1] and trxA [WP_012031066_1].

Glycine, serine, alanine, and threonine metabolism
- L-Allo-threonine → Acetaldehyde + Glycine in the cytosol. L-allo-Threonine Aldolase (EC 4.1.2.5), encoded by glyA [WP_012030812_1].
- L-Threonine → Acetaldehyde + Glycine in the cytosol. Threonine aldolase (EC 4.1.2.5), encoded by glyA [WP_012030812_1].

Valine, leucine, and isoleucine metabolism
- L-Threonine → 2-Oxobutanoate + Ammonium in the cytosol. L-threonine deaminase (EC 4.3.1.19), encoded by WP_012030667.1 or DNO_RS03020 [WP_012030952_1].

Thiamine metabolism
- H2O + Thiamin → 4-Amino-5-hydroxymethyl-2-methylpyrimidine + 4-Methyl-5-(2-hydroxyethyl)-thiazole + H+ in the cytosol. Thiaminase (EC 3.5.99.2), no gene assigned.

Sulfur metabolism
- 2 Reduced glutathione + Thiosulfate ⇌ Oxidized glutathione + Hydrogen sulfide + Sulfite in the cytosol. Thiosulfate Reductase (EC 2.8.1.3), no gene assigned.